Subunit: SMAP1
Organism: Homo sapiens

Predicted complexes listed under this subunit:
MPP1, SMAP1 [hu.MAP]
SMAP1, NPW [hu.MAP3]
ZNF829, SMAP1 [hu.MAP3]
HOXD10, SMAP1, NPW, POPDC1 [hu.MAP3]